Organism: Dokdonia sinensis. Proteins placed by automatic annotation (unreviewed entries).

Member: lipid IVA 3-deoxy-D-manno-octulosonic acid transferase (EC 2.4.99.12). Genes: EAX61_15945 (A0A3M0G2I5)
  lipid IVA (E. coli) + CMP-3-deoxy-beta-D-manno-octulosonate = alpha-Kdo-(2->6)-lipid IVA (E. coli) + CMP + H(+) [RHEA:28066]

Pathway: LPS core biosynthesis (bacterial outer membrane biogenesis) in Dokdonia sinensis.
